One subsystem of AGORA2 Eggerthella lenta HGA1, a genome-scale metabolic model of Eggerthella lenta HGA1, version 2.01: 149 reactions and 50 genes (part 1 of 2).

1. 14-methyl-hexa-decanoyl-ACP[acyl-carrier-protein] transferase, EC 2.3.1.180
   14-methyl-hexa-decanoyl-ACP + CoA ⇌ acyl carrier protein + fa12coa,Anteiso-C17:0 CoA Anteisoheptadecanoyl-CoA  (cytosol)
   Genes: Eggerthella_lenta_HGA1.CDS.1280 or Eggerthella_lenta_HGA1.CDS.1280_CDS

2. 2-methylbutanoyl-CoA[acyl-carrier-protein] transferase, EC 2.3.1.180
   2-methylbutanoyl-CoA(4-) + acyl carrier protein ⇌ 2-methylbutanoyl-ACP,2-methylbutyryl-ACP + CoA  (cytosol)
   Genes: Eggerthella_lenta_HGA1.CDS.1280_CDS or Eggerthella_lenta_HGA1.CDS.1280

3. 12-methyl-tetra-decanoyl-ACP[acyl-carrier-protein] transferase, EC 2.3.1.180
   12-methyl-tetra-decanoyl-ACP + CoA ⇌ acyl carrier protein + fa4coa,Anteiso-C15:0 CoA Anteisopentadecanoyl-CoA  (cytosol)
   Genes: Eggerthella_lenta_HGA1.CDS.1280_CDS or Eggerthella_lenta_HGA1.CDS.1280

4. 2-methylpropionyl-CoA[acyl-carrier-protein] transferase, EC 2.3.1.180
   acyl carrier protein + isobutyryl-CoA(4-) ⇌ 2-methylpropionyl-ACP,isobutyryl-ACP + CoA  (cytosol)
   Genes: Eggerthella_lenta_HGA1.CDS.1280 or Eggerthella_lenta_HGA1.CDS.1280_CDS

5. 14-methyl-pentadecanoyl-ACP[acyl-carrier-protein] transferase, EC 2.3.1.180
   14-methyl-pentadecanoyl-ACP + CoA ⇌ acyl carrier protein + fa6coa,Iso-C16:0 CoA Isohexadecanoyl-CoA  (cytosol)
   Genes: Eggerthella_lenta_HGA1.CDS.1280 or Eggerthella_lenta_HGA1.CDS.1280_CDS

6. 15-methyl-hexa-decanoyl-ACP[acyl-carrier-protein] transferase, EC 2.3.1.180
   15-methyl-hexa-decanoyl-ACP + CoA ⇌ acyl carrier protein + fa11coa, Iso-C17:0 CoA Isoheptadecanoyl-CoA  (cytosol)
   Genes: Eggerthella_lenta_HGA1.CDS.1280 or Eggerthella_lenta_HGA1.CDS.1280_CDS

7. 13-methyl-tetra-decanoyl-ACP[acyl-carrier-protein] transferase, EC 2.3.1.180
   13-methyl-tetra-decanoyl-ACP + CoA ⇌ acyl carrier protein + fa3coa,Iso-C15:0 CoA Isopentadecanoyl-CoA  (cytosol)
   Genes: Eggerthella_lenta_HGA1.CDS.1280 or Eggerthella_lenta_HGA1.CDS.1280_CDS

8. 12-methyl-tridecanoyl-ACP[acyl-carrier-protein] transferase, EC 2.3.1.180
   12-methyl-tridecanoyl-ACP + CoA ⇌ acyl carrier protein + fa1coa,Iso-C14:0 CoA Isotetradecanoyl-CoA  (cytosol)
   Genes: Eggerthella_lenta_HGA1.CDS.1280_CDS or Eggerthella_lenta_HGA1.CDS.1280

9. 3-methylbutanoyl-CoA[acyl-carrier-protein] transferase, EC 2.3.1.180
   acyl carrier protein + Isovaleryl-CoA ⇌ 3-methylbutanoyl-ACP,isovaleryl-ACP + CoA  (cytosol)
   Genes: Eggerthella_lenta_HGA1.CDS.1280_CDS or Eggerthella_lenta_HGA1.CDS.1280

10. hexadecanoyl-ACP[acyl-carrier-protein] transferase, EC 2.3.1.180
   CoA + Palmitoyl-ACP (n-C16:0ACP) ⇌ acyl carrier protein + Palmitoyl-CoA (n-C16:0CoA)  (cytosol)
   Genes: Eggerthella_lenta_HGA1.CDS.1280_CDS or Eggerthella_lenta_HGA1.CDS.1280

11. stearyl-ACP[acyl-carrier-protein] transferase, EC 2.3.1.180
   CoA + Octadecanoyl-ACP (n-C18:0ACP) ⇌ acyl carrier protein + Stearoyl-CoA (n-C18:0CoA)  (cytosol)
   Genes: Eggerthella_lenta_HGA1.CDS.1280 or Eggerthella_lenta_HGA1.CDS.1280_CDS

12. tetradecanoyl-ACP[acyl-carrier-protein] transferase, EC 2.3.1.180
   CoA + Myristoyl-ACP (n-C14:0ACP) ⇌ acyl carrier protein + Tetradecanoyl-CoA (n-C14:0CoA)  (cytosol)
   Genes: Eggerthella_lenta_HGA1.CDS.1280 or Eggerthella_lenta_HGA1.CDS.1280_CDS

13. myristoyl-1-acylglycerol-3-phosphate O-acyltransferase, EC 2.3.1.51
   1-tetradecanoyl-sn-glycerol 3-phosphate + Tetradecanoyl-CoA (n-C14:0CoA) → CoA + 1,2-ditetradecanoyl-sn-glycerol 3-phosphate  (cytosol)
   Genes: Eggerthella_lenta_HGA1.CDS.2160_CDS or Eggerthella_lenta_HGA1.CDS.39 or Eggerthella_lenta_HGA1.CDS.2160 or Eggerthella_lenta_HGA1.CDS.39_CDS

14. CDP-diacylglycerol synthetase (n-C14:0), EC 2.7.7.41
   CTP + H+ + 1,2-ditetradecanoyl-sn-glycerol 3-phosphate → CDP-1,2-ditetradecanoylglycerol + Diphosphate  (cytosol)
   Genes: Eggerthella_lenta_HGA1.CDS.406_CDS or Eggerthella_lenta_HGA1.CDS.406

15. Phosphatidylglycerol synthase (n-C14:0), EC 2.7.8.5
   CDP-1,2-ditetradecanoylglycerol + Glycerol 3-phosphate → CMP + H+ + Phosphatidylglycerophosphate (ditetradecanoyl, n-C14:0)  (cytosol)
   Genes: Eggerthella_lenta_HGA1.CDS.1600 or Eggerthella_lenta_HGA1.CDS.1648 or Eggerthella_lenta_HGA1.CDS.1648_CDS or Eggerthella_lenta_HGA1.CDS.1600_CDS

16. stearoyl-1-acylglycerol-3-phosphate O-acyltransferase, EC 2.3.1.51
   1-octadecanoyl-sn-glycerol 3-phosphate + Stearoyl-CoA (n-C18:0CoA) → CoA + 1,2-dioctadecanoyl-sn-glycerol 3-phosphate  (cytosol)
   Genes: Eggerthella_lenta_HGA1.CDS.39 or Eggerthella_lenta_HGA1.CDS.2160_CDS or Eggerthella_lenta_HGA1.CDS.2160 or Eggerthella_lenta_HGA1.CDS.39_CDS

17. CDP-diacylglycerol synthetase (n-C18:0), EC 2.7.7.41
   CTP + H+ + 1,2-dioctadecanoyl-sn-glycerol 3-phosphate → CDP-1,2-dioctadecanoylglycerol + Diphosphate  (cytosol)
   Genes: Eggerthella_lenta_HGA1.CDS.406_CDS or Eggerthella_lenta_HGA1.CDS.406

18. Phosphatidylglycerol synthase (n-C18:0), EC 2.7.8.5
   CDP-1,2-dioctadecanoylglycerol + Glycerol 3-phosphate → CMP + H+ + Phosphatidylglycerophosphate (dioctadecanoyl, n-C18:0)  (cytosol)
   Genes: Eggerthella_lenta_HGA1.CDS.1600 or Eggerthella_lenta_HGA1.CDS.1648 or Eggerthella_lenta_HGA1.CDS.1648_CDS or Eggerthella_lenta_HGA1.CDS.1600_CDS

19. phosphatidylglycerol phosphate phosphatase (n-C18:0), EC 3.1.3.27
   H2O + Phosphatidylglycerophosphate (dioctadecanoyl, n-C18:0) → Phosphatidylglycerol (dioctadecanoyl, n-C18:0) + phosphate  (cytosol)

20. stearoyl-cardiolipin synthase, EC 2.7.8.-
   2 Phosphatidylglycerol (dioctadecanoyl, n-C18:0) ⇌ cardiolipin (tetraoctadecanoyl, n-C18:0) + Glycerol  (cytosol)

21. anteisoheptadecanoyl-cardiolipin synthase, EC 2.7.8.-
   2 Phosphatidylglycerol (14-methyl-hexadecanoyl, anteiso-C17) ⇌ cardiolipin (14-methyl-hexadecanoyl, anteiso-C17) + Glycerol  (cytosol)

22. isoheptadecanoyl-cardiolipin synthase, EC 2.7.8.-
   2 Phosphatidylglycerol (15-methyl-hexadecanoyl, iso-C17) ⇌ cardiolipin (15-methyl-hexadecanoyl, iso-C17) + Glycerol  (cytosol)

23. Glycerol Kinase, EC 2.7.1.30
   ATP + Glycerol → ADP + Glycerol 3-phosphate + H+  (cytosol)
   Genes: Eggerthella_lenta_HGA1.CDS.1165 or Eggerthella_lenta_HGA1.CDS.1165_CDS

24. glycerol-3-phosphate acyltransferase (C12:0), EC 2.3.1.15
   Dodecanoyl-ACP (n-C12:0ACP) + Glycerol 3-phosphate → 1-acyl-sn-glycerol 3-phosphate(2-) + acyl carrier protein  (cytosol)
   Genes: (Eggerthella_lenta_HGA1.CDS.2164 or Eggerthella_lenta_HGA1.CDS.2164_CDS) and (Eggerthella_lenta_HGA1.CDS.2191 or Eggerthella_lenta_HGA1.CDS.2191_CDS)

25. 1-tetradecanoyl-sn-glycerol 3-phosphate O-acyltransferase (n-C12:0), EC 2.3.1.51
   1-acyl-sn-glycerol 3-phosphate(2-) + Dodecanoyl-ACP (n-C12:0ACP) → acyl carrier protein + 1,2-didodecanoyl-sn-glycerol 3-phosphate  (cytosol)
   Genes: Eggerthella_lenta_HGA1.CDS.2160 or Eggerthella_lenta_HGA1.CDS.2160_CDS or Eggerthella_lenta_HGA1.CDS.39 or Eggerthella_lenta_HGA1.CDS.39_CDS

26. CDP-diacylglycerol synthetase (n-C12:0), EC 2.7.7.41
   CTP + H+ + 1,2-didodecanoyl-sn-glycerol 3-phosphate → CDP-1,2-didodecanoylglycerol + Diphosphate  (cytosol)
   Genes: Eggerthella_lenta_HGA1.CDS.406 or Eggerthella_lenta_HGA1.CDS.406_CDS

27. Phosphatidylglycerol synthase (n-C12:0), EC 2.7.8.5
   CDP-1,2-didodecanoylglycerol + Glycerol 3-phosphate → CMP + H+ + Phosphatidylglycerophosphate (didodecanoyl, n-C12:0)  (cytosol)
   Genes: Eggerthella_lenta_HGA1.CDS.1600_CDS or Eggerthella_lenta_HGA1.CDS.1648_CDS or Eggerthella_lenta_HGA1.CDS.1648 or Eggerthella_lenta_HGA1.CDS.1600

28. Lysophospholipase L1 (2-acylglycerophosphotidate, n-C12:0), EC 3.1.1.5
   1-acyl-sn-glycerol 3-phosphate(2-) + H2O → laurate + Glycerol 3-phosphate + H+  (cytosol)
   Genes: Eggerthella_lenta_HGA1.CDS.1166_CDS or Eggerthella_lenta_HGA1.CDS.249_CDS or Eggerthella_lenta_HGA1.CDS.249 or Eggerthella_lenta_HGA1.CDS.1166

29. glycerol-3-phosphate acyltransferase (C14:0), EC 2.3.1.15
   Glycerol 3-phosphate + Myristoyl-ACP (n-C14:0ACP) → 1-tetradecanoyl-sn-glycerol 3-phosphate + acyl carrier protein  (cytosol)
   Genes: (Eggerthella_lenta_HGA1.CDS.2191 or Eggerthella_lenta_HGA1.CDS.2191_CDS) and (Eggerthella_lenta_HGA1.CDS.2164 or Eggerthella_lenta_HGA1.CDS.2164_CDS)

30. 1-tetradecanoyl-sn-glycerol 3-phosphate O-acyltransferase (n-C14:0), EC 2.3.1.51
   1-tetradecanoyl-sn-glycerol 3-phosphate + Myristoyl-ACP (n-C14:0ACP) → acyl carrier protein + 1,2-ditetradecanoyl-sn-glycerol 3-phosphate  (cytosol)
   Genes: Eggerthella_lenta_HGA1.CDS.39_CDS or Eggerthella_lenta_HGA1.CDS.2160_CDS or Eggerthella_lenta_HGA1.CDS.39 or Eggerthella_lenta_HGA1.CDS.2160

31. Lysophospholipase L1 (2-acylglycerophosphotidate, n-C14:0), EC 3.1.1.5
   1-tetradecanoyl-sn-glycerol 3-phosphate + H2O → Glycerol 3-phosphate + H+ + tetradecanoate (n-C14:0)  (cytosol)
   Genes: Eggerthella_lenta_HGA1.CDS.1166_CDS or Eggerthella_lenta_HGA1.CDS.249_CDS or Eggerthella_lenta_HGA1.CDS.249 or Eggerthella_lenta_HGA1.CDS.1166

32. glycerol-3-phosphate acyltransferase (C14:1), EC 2.3.1.15
   Glycerol 3-phosphate + cis-tetradec-7-enoyl-[acyl-carrier protein] (n-C14:1) → 1-tetradec-7-enoyl-sn-glycerol 3-phosphate + acyl carrier protein  (cytosol)
   Genes: (Eggerthella_lenta_HGA1.CDS.2191 or Eggerthella_lenta_HGA1.CDS.2191_CDS) and (Eggerthella_lenta_HGA1.CDS.2164_CDS or Eggerthella_lenta_HGA1.CDS.2164)

33. 1-tetradec-7-enoyl-sn-glycerol 3-phosphate O-acyltransferase (n-C14:1), EC 2.3.1.51
   1-tetradec-7-enoyl-sn-glycerol 3-phosphate + cis-tetradec-7-enoyl-[acyl-carrier protein] (n-C14:1) → acyl carrier protein + 1,2-ditetradec-7-enoyl-sn-glycerol 3-phosphate  (cytosol)
   Genes: Eggerthella_lenta_HGA1.CDS.2160 or Eggerthella_lenta_HGA1.CDS.39 or Eggerthella_lenta_HGA1.CDS.2160_CDS or Eggerthella_lenta_HGA1.CDS.39_CDS

34. CDP-diacylglycerol synthetase (n-C14:1), EC 2.7.7.41
   CTP + H+ + 1,2-ditetradec-7-enoyl-sn-glycerol 3-phosphate → CDP-1,2-ditetradec-7-enoylglycerol + Diphosphate  (cytosol)
   Genes: Eggerthella_lenta_HGA1.CDS.406_CDS or Eggerthella_lenta_HGA1.CDS.406

35. Phosphatidylglycerol synthase (n-C14:1), EC 2.7.8.5
   CDP-1,2-ditetradec-7-enoylglycerol + Glycerol 3-phosphate → CMP + H+ + Phosphatidylglycerophosphate (ditetradec-7-enoyl, n-C14:1)  (cytosol)
   Genes: Eggerthella_lenta_HGA1.CDS.1600_CDS or Eggerthella_lenta_HGA1.CDS.1648_CDS or Eggerthella_lenta_HGA1.CDS.1648 or Eggerthella_lenta_HGA1.CDS.1600

36. Lysophospholipase L1 (2-acylglycerophosphotidate, n-C14:1), EC 3.1.1.5
   1-tetradec-7-enoyl-sn-glycerol 3-phosphate + H2O → Glycerol 3-phosphate + H+ + tetradecenoate (n-C14:1)  (cytosol)
   Genes: Eggerthella_lenta_HGA1.CDS.249 or Eggerthella_lenta_HGA1.CDS.1166 or Eggerthella_lenta_HGA1.CDS.249_CDS or Eggerthella_lenta_HGA1.CDS.1166_CDS

37. glycerol-3-phosphate acyltransferase (C16:0), EC 2.3.1.15
   Glycerol 3-phosphate + Palmitoyl-ACP (n-C16:0ACP) → 1-hexadecanoyl-sn-glycerol 3-phosphate + acyl carrier protein  (cytosol)
   Genes: (Eggerthella_lenta_HGA1.CDS.2164 or Eggerthella_lenta_HGA1.CDS.2164_CDS) and (Eggerthella_lenta_HGA1.CDS.2191_CDS or Eggerthella_lenta_HGA1.CDS.2191)

38. palmitoyl-1-acylglycerol-3-phosphate O-acyltransferase, EC 2.3.1.51
   1-hexadecanoyl-sn-glycerol 3-phosphate + Palmitoyl-CoA (n-C16:0CoA) → CoA + 1,2-dihexadecanoyl-sn-glycerol 3-phosphate  (cytosol)
   Genes: Eggerthella_lenta_HGA1.CDS.39_CDS or Eggerthella_lenta_HGA1.CDS.2160 or Eggerthella_lenta_HGA1.CDS.39 or Eggerthella_lenta_HGA1.CDS.2160_CDS

39. CDP-diacylglycerol synthetase (n-C16:0), EC 2.7.7.41
   CTP + H+ + 1,2-dihexadecanoyl-sn-glycerol 3-phosphate → CDP-1,2-dihexadecanoylglycerol + Diphosphate  (cytosol)
   Genes: Eggerthella_lenta_HGA1.CDS.406 or Eggerthella_lenta_HGA1.CDS.406_CDS

40. Phosphatidylglycerol synthase (n-C16:0), EC 2.7.8.5
   CDP-1,2-dihexadecanoylglycerol + Glycerol 3-phosphate → CMP + H+ + Phosphatidylglycerophosphate (dihexadecanoyl, n-C16:0)  (cytosol)
   Genes: Eggerthella_lenta_HGA1.CDS.1600_CDS or Eggerthella_lenta_HGA1.CDS.1648_CDS or Eggerthella_lenta_HGA1.CDS.1648 or Eggerthella_lenta_HGA1.CDS.1600

41. 1-hexadecanoyl-sn-glycerol 3-phosphate O-acyltransferase (n-C16:0), EC 2.3.1.51
   1-hexadecanoyl-sn-glycerol 3-phosphate + Palmitoyl-ACP (n-C16:0ACP) → acyl carrier protein + 1,2-dihexadecanoyl-sn-glycerol 3-phosphate  (cytosol)
   Genes: Eggerthella_lenta_HGA1.CDS.39_CDS or Eggerthella_lenta_HGA1.CDS.2160_CDS or Eggerthella_lenta_HGA1.CDS.39 or Eggerthella_lenta_HGA1.CDS.2160

42. Lysophospholipase L1 (2-acylglycerophosphotidate, n-C16:0), EC 3.1.1.5
   1-hexadecanoyl-sn-glycerol 3-phosphate + H2O → Glycerol 3-phosphate + H+ + Hexadecanoate (n-C16:0)  (cytosol)
   Genes: Eggerthella_lenta_HGA1.CDS.1166 or Eggerthella_lenta_HGA1.CDS.249 or Eggerthella_lenta_HGA1.CDS.1166_CDS or Eggerthella_lenta_HGA1.CDS.249_CDS

43. glycerol-3-phosphate acyltransferase (C16:1), EC 2.3.1.15
   Glycerol 3-phosphate + cis-hexadec-9-enoyl-[acyl-carrier protein] (n-C16:1) → 1-hexadec-9-enoyl-sn-glycerol 3-phosphate + acyl carrier protein  (cytosol)
   Genes: (Eggerthella_lenta_HGA1.CDS.2164 or Eggerthella_lenta_HGA1.CDS.2164_CDS) and (Eggerthella_lenta_HGA1.CDS.2191 or Eggerthella_lenta_HGA1.CDS.2191_CDS)

44. 1-hexadec-7-enoyl-sn-glycerol 3-phosphate O-acyltransferase (n-C16:1), EC 2.3.1.51
   1-hexadec-9-enoyl-sn-glycerol 3-phosphate + cis-hexadec-9-enoyl-[acyl-carrier protein] (n-C16:1) → acyl carrier protein + 1,2-dihexadec-9-enoyl-sn-glycerol 3-phosphate  (cytosol)
   Genes: Eggerthella_lenta_HGA1.CDS.39_CDS or Eggerthella_lenta_HGA1.CDS.39 or Eggerthella_lenta_HGA1.CDS.2160_CDS or Eggerthella_lenta_HGA1.CDS.2160

45. CDP-diacylglycerol synthetase (n-C16:1), EC 2.7.7.41
   CTP + H+ + 1,2-dihexadec-9-enoyl-sn-glycerol 3-phosphate → CDP-1,2-dihexadec-9-enoylglycerol + Diphosphate  (cytosol)
   Genes: Eggerthella_lenta_HGA1.CDS.406_CDS or Eggerthella_lenta_HGA1.CDS.406

46. Phosphatidylglycerol synthase (n-C16:1), EC 2.7.8.5
   CDP-1,2-dihexadec-9-enoylglycerol + Glycerol 3-phosphate → CMP + H+ + Phosphatidylglycerophosphate (dihexadec-9-enoyl, n-C16:1)  (cytosol)
   Genes: Eggerthella_lenta_HGA1.CDS.1600 or Eggerthella_lenta_HGA1.CDS.1648 or Eggerthella_lenta_HGA1.CDS.1648_CDS or Eggerthella_lenta_HGA1.CDS.1600_CDS

47. Lysophospholipase L1 (2-acylglycerophosphotidate, n-C16:1), EC 3.1.1.5
   1-hexadec-9-enoyl-sn-glycerol 3-phosphate + H2O → Glycerol 3-phosphate + H+ + Hexadecenoate (n-C16:1)  (cytosol)
   Genes: Eggerthella_lenta_HGA1.CDS.1166 or Eggerthella_lenta_HGA1.CDS.249 or Eggerthella_lenta_HGA1.CDS.249_CDS or Eggerthella_lenta_HGA1.CDS.1166_CDS

48. glycerol-3-phosphate acyltransferase (C18:0), EC 2.3.1.15
   Glycerol 3-phosphate + Octadecanoyl-ACP (n-C18:0ACP) → 1-octadecanoyl-sn-glycerol 3-phosphate + acyl carrier protein  (cytosol)
   Genes: (Eggerthella_lenta_HGA1.CDS.2164 or Eggerthella_lenta_HGA1.CDS.2164_CDS) and (Eggerthella_lenta_HGA1.CDS.2191_CDS or Eggerthella_lenta_HGA1.CDS.2191)

49. 1-octadecanoyl-sn-glycerol 3-phosphate O-acyltransferase (n-C18:0), EC 2.3.1.51
   1-octadecanoyl-sn-glycerol 3-phosphate + Octadecanoyl-ACP (n-C18:0ACP) → acyl carrier protein + 1,2-dioctadecanoyl-sn-glycerol 3-phosphate  (cytosol)
   Genes: Eggerthella_lenta_HGA1.CDS.39_CDS or Eggerthella_lenta_HGA1.CDS.2160 or Eggerthella_lenta_HGA1.CDS.2160_CDS or Eggerthella_lenta_HGA1.CDS.39

50. Lysophospholipase L1 (2-acylglycerophosphotidate, n-C18:0), EC 3.1.1.5
   1-octadecanoyl-sn-glycerol 3-phosphate + H2O → Glycerol 3-phosphate + H+ + octadecanoate (n-C18:0)  (cytosol)
   Genes: Eggerthella_lenta_HGA1.CDS.249_CDS or Eggerthella_lenta_HGA1.CDS.1166_CDS or Eggerthella_lenta_HGA1.CDS.1166 or Eggerthella_lenta_HGA1.CDS.249

51. glycerol-3-phosphate acyltransferase (C18:1), EC 2.3.1.15
   Glycerol 3-phosphate + cis-octadec-11-enoyl-[acyl-carrier protein] (n-C18:1) → 1-octadec-11-enoyl-sn-glycerol 3-phosphate + acyl carrier protein  (cytosol)
   Genes: (Eggerthella_lenta_HGA1.CDS.2191_CDS or Eggerthella_lenta_HGA1.CDS.2191) and (Eggerthella_lenta_HGA1.CDS.2164_CDS or Eggerthella_lenta_HGA1.CDS.2164)

52. 1-octadec-7-enoyl-sn-glycerol 3-phosphate O-acyltransferase (n-C18:1), EC 2.3.1.51
   1-octadec-11-enoyl-sn-glycerol 3-phosphate + cis-octadec-11-enoyl-[acyl-carrier protein] (n-C18:1) → acyl carrier protein + 1,2-dioctadec-11-enoyl-sn-glycerol 3-phosphate  (cytosol)
   Genes: Eggerthella_lenta_HGA1.CDS.39_CDS or Eggerthella_lenta_HGA1.CDS.39 or Eggerthella_lenta_HGA1.CDS.2160_CDS or Eggerthella_lenta_HGA1.CDS.2160

53. CDP-diacylglycerol synthetase (n-C18:1), EC 2.7.7.41
   CTP + H+ + 1,2-dioctadec-11-enoyl-sn-glycerol 3-phosphate → CDP-1,2-dioctadec-11-enoylglycerol + Diphosphate  (cytosol)
   Genes: Eggerthella_lenta_HGA1.CDS.406 or Eggerthella_lenta_HGA1.CDS.406_CDS

54. Phosphatidylglycerol synthase (n-C18:1), EC 2.7.8.5
   CDP-1,2-dioctadec-11-enoylglycerol + Glycerol 3-phosphate → CMP + H+ + Phosphatidylglycerophosphate (dioctadec-11-enoyl, n-C18:1)  (cytosol)
   Genes: Eggerthella_lenta_HGA1.CDS.1600_CDS or Eggerthella_lenta_HGA1.CDS.1648_CDS or Eggerthella_lenta_HGA1.CDS.1648 or Eggerthella_lenta_HGA1.CDS.1600

55. Lysophospholipase L1 (2-acylglycerophosphotidate, n-C18:1), EC 3.1.1.5
   1-octadec-11-enoyl-sn-glycerol 3-phosphate + H2O → Glycerol 3-phosphate + H+ + octadecenoate (n-C18:1)  (cytosol)
   Genes: Eggerthella_lenta_HGA1.CDS.1166 or Eggerthella_lenta_HGA1.CDS.249 or Eggerthella_lenta_HGA1.CDS.249_CDS or Eggerthella_lenta_HGA1.CDS.1166_CDS

56. anteisopentadecanoyl-glycerol-3-phosphate O-acyltransferase, EC 2.3.1.15
   fa4coa,Anteiso-C15:0 CoA Anteisopentadecanoyl-CoA + Glycerol 3-phosphate + H+ → 1-anteisopentadecanoyl-sn-glycerol 3-phosphate (12-methyl-tetradecanoyl, anteiso-C15) + CoA  (cytosol)
   Genes: (Eggerthella_lenta_HGA1.CDS.2164_CDS or Eggerthella_lenta_HGA1.CDS.2164) and (Eggerthella_lenta_HGA1.CDS.2191 or Eggerthella_lenta_HGA1.CDS.2191_CDS)

57. anteisopentadecanoyl-1-acylglycerol-3-phosphate O-acyltransferase, EC 2.3.1.51
   1-anteisopentadecanoyl-sn-glycerol 3-phosphate (12-methyl-tetradecanoyl, anteiso-C15) + fa4coa,Anteiso-C15:0 CoA Anteisopentadecanoyl-CoA → CoA + H+ + 1,2-dianteisopentadecanoyl-sn-glycerol 3-phosphate (12-methyl-tetradecanoyl, anteiso-C15)  (cytosol)
   Genes: Eggerthella_lenta_HGA1.CDS.39_CDS or Eggerthella_lenta_HGA1.CDS.2160 or Eggerthella_lenta_HGA1.CDS.39 or Eggerthella_lenta_HGA1.CDS.2160_CDS

58. anteisopentadecanoyl-phosphatidate cytidylyltransferase, EC 2.7.7.41
   CTP + H+ + 1,2-dianteisopentadecanoyl-sn-glycerol 3-phosphate (12-methyl-tetradecanoyl, anteiso-C15) → CDP-1,2-dianteisopentadecanoylglycerol (12-methyl-tetradecanoyl, anteiso-C15) + Diphosphate  (cytosol)
   Genes: Eggerthella_lenta_HGA1.CDS.406_CDS or Eggerthella_lenta_HGA1.CDS.406

59. anteisopentadecanoyl-CDPdiacylglycerolsn-glycerol-3-phosphate 3-phosphatidyltransferase, EC 2.7.8.5
   CDP-1,2-dianteisopentadecanoylglycerol (12-methyl-tetradecanoyl, anteiso-C15) + Glycerol 3-phosphate → CMP + H+ + Phosphatidylglycerophosphate (12-methyl-tetradecanoyl, anteiso-C15)  (cytosol)
   Genes: Eggerthella_lenta_HGA1.CDS.1648 or Eggerthella_lenta_HGA1.CDS.1600 or Eggerthella_lenta_HGA1.CDS.1600_CDS or Eggerthella_lenta_HGA1.CDS.1648_CDS

60. anteisoheptadecanoyl-glycerol-3-phosphate O-acyltransferase, EC 2.3.1.15
   fa12coa,Anteiso-C17:0 CoA Anteisoheptadecanoyl-CoA + Glycerol 3-phosphate → 1-anteisoheptadecanoyl-sn-glycerol 3-phosphate (14-methyl-hexadecanoyl, anteiso-C17) + CoA  (cytosol)
   Genes: (Eggerthella_lenta_HGA1.CDS.2191 or Eggerthella_lenta_HGA1.CDS.2191_CDS) and (Eggerthella_lenta_HGA1.CDS.2164 or Eggerthella_lenta_HGA1.CDS.2164_CDS)

61. anteisoheptadecanoyl-1-acylglycerol-3-phosphate O-acyltransferase, EC 2.3.1.51
   1-anteisoheptadecanoyl-sn-glycerol 3-phosphate (14-methyl-hexadecanoyl, anteiso-C17) + fa12coa,Anteiso-C17:0 CoA Anteisoheptadecanoyl-CoA → CoA + 1,2-dianteisoheptadecanoyl-sn-glycerol 3-phosphate (14-methyl-hexadecanoyl, anteiso-C17)  (cytosol)
   Genes: Eggerthella_lenta_HGA1.CDS.39_CDS or Eggerthella_lenta_HGA1.CDS.2160_CDS or Eggerthella_lenta_HGA1.CDS.39 or Eggerthella_lenta_HGA1.CDS.2160

62. anteisoheptadecanoyl-phosphatidate cytidylyltransferase, EC 2.7.7.41
   CTP + H+ + 1,2-dianteisoheptadecanoyl-sn-glycerol 3-phosphate (14-methyl-hexadecanoyl, anteiso-C17) → CDP-1,2-dianteisoheptadecanoylglycerol (14-methyl-hexadecanoyl, anteiso-C17) + Diphosphate  (cytosol)
   Genes: Eggerthella_lenta_HGA1.CDS.406 or Eggerthella_lenta_HGA1.CDS.406_CDS

63. anteisoheptadecanoyl-CDPdiacylglycerolsn-glycerol-3-phosphate 3-phosphatidyltransferase, EC 2.7.8.5
   CDP-1,2-dianteisoheptadecanoylglycerol (14-methyl-hexadecanoyl, anteiso-C17) + Glycerol 3-phosphate → CMP + H+ + Phosphatidylglycerophosphate (14-methyl-hexadecanoyl, anteiso-C17)  (cytosol)
   Genes: Eggerthella_lenta_HGA1.CDS.1600_CDS or Eggerthella_lenta_HGA1.CDS.1648_CDS or Eggerthella_lenta_HGA1.CDS.1648 or Eggerthella_lenta_HGA1.CDS.1600

64. anteisoheptadecanoyl-Phosphatidylglycerophosphate phosphohydrolase, EC 3.1.3.27
   H2O + Phosphatidylglycerophosphate (14-methyl-hexadecanoyl, anteiso-C17) → Phosphatidylglycerol (14-methyl-hexadecanoyl, anteiso-C17) + phosphate  (cytosol)

65. anteisoheptadecanoyl-CDPdiacylglycerol-serine O-phosphatidyltransferase, EC 2.7.8.8
   CDP-1,2-dianteisoheptadecanoylglycerol (14-methyl-hexadecanoyl, anteiso-C17) + L-serine → CMP + H+ + Phosphatidylserine (14-methyl-hexadecanoyl, anteiso-C17)  (cytosol)

66. anteisoheptadecanoyl-phosphatidylserine decarboxylase, EC 4.1.1.65
   H+ + Phosphatidylserine (14-methyl-hexadecanoyl, anteiso-C17) → CO2 + Phosphatidylethanolamine (14-methyl-hexadecanoyl, anteiso-C17)  (cytosol)

67. isotetradecanoyl-glycerol-3-phosphate O-acyltransferase, EC 2.3.1.15
   Glycerol 3-phosphate + H+ + fa1coa,Iso-C14:0 CoA Isotetradecanoyl-CoA → 1-isotetradecanoyl-sn-glycerol 3-phosphate (12-methyl-tridecanoyl, iso-C14) + CoA  (cytosol)
   Genes: (Eggerthella_lenta_HGA1.CDS.2191_CDS or Eggerthella_lenta_HGA1.CDS.2191) and (Eggerthella_lenta_HGA1.CDS.2164_CDS or Eggerthella_lenta_HGA1.CDS.2164)

68. isotetradecanoyl-1-acylglycerol-3-phosphate O-acyltransferase, EC 2.3.1.51
   1-isotetradecanoyl-sn-glycerol 3-phosphate (12-methyl-tridecanoyl, iso-C14) + fa1coa,Iso-C14:0 CoA Isotetradecanoyl-CoA → CoA + H+ + 1,2-diisotetradecanoyl-sn-glycerol 3-phosphate (12-methyl-tridecanoyl, iso-C14)  (cytosol)
   Genes: Eggerthella_lenta_HGA1.CDS.39_CDS or Eggerthella_lenta_HGA1.CDS.2160 or Eggerthella_lenta_HGA1.CDS.2160_CDS or Eggerthella_lenta_HGA1.CDS.39

69. isotetradecanoyl-phosphatidate cytidylyltransferase, EC 2.7.7.41
   CTP + H+ + 1,2-diisotetradecanoyl-sn-glycerol 3-phosphate (12-methyl-tridecanoyl, iso-C14) → CDP-1,2-diisotetradecanoylglycerol (12-methyl-tridecanoyl, iso-C14) + Diphosphate  (cytosol)
   Genes: Eggerthella_lenta_HGA1.CDS.406 or Eggerthella_lenta_HGA1.CDS.406_CDS

70. isotetradecanoyl-CDPdiacylglycerolsn-glycerol-3-phosphate 3-phosphatidyltransferase, EC 2.7.8.5
   CDP-1,2-diisotetradecanoylglycerol (12-methyl-tridecanoyl, iso-C14) + Glycerol 3-phosphate → CMP + H+ + Phosphatidylglycerophosphate (12-methyltridecanoyl, iso-C14)  (cytosol)
   Genes: Eggerthella_lenta_HGA1.CDS.1648 or Eggerthella_lenta_HGA1.CDS.1600 or Eggerthella_lenta_HGA1.CDS.1600_CDS or Eggerthella_lenta_HGA1.CDS.1648_CDS

71. isopentadecanoyl-glycerol-3-phosphate O-acyltransferase, EC 2.3.1.15
   Glycerol 3-phosphate + H+ + fa3coa,Iso-C15:0 CoA Isopentadecanoyl-CoA → 1-isopentadecanoyl-sn-glycerol 3-phosphate (13-methyl-tetradecanoyl, iso-C15) + CoA  (cytosol)
   Genes: (Eggerthella_lenta_HGA1.CDS.2191 or Eggerthella_lenta_HGA1.CDS.2191_CDS) and (Eggerthella_lenta_HGA1.CDS.2164_CDS or Eggerthella_lenta_HGA1.CDS.2164)

72. isopentadecanoyl-1-acylglycerol-3-phosphate O-acyltransferase, EC 2.3.1.51
   1-isopentadecanoyl-sn-glycerol 3-phosphate (13-methyl-tetradecanoyl, iso-C15) + fa3coa,Iso-C15:0 CoA Isopentadecanoyl-CoA → CoA + H+ + 1,2-diisopentadecanoyl-sn-glycerol 3-phosphate (13-methyl-tetradecanoyl, iso-C15)  (cytosol)
   Genes: Eggerthella_lenta_HGA1.CDS.2160 or Eggerthella_lenta_HGA1.CDS.2160_CDS or Eggerthella_lenta_HGA1.CDS.39 or Eggerthella_lenta_HGA1.CDS.39_CDS

73. isopentadecanoyl-phosphatidate cytidylyltransferase, EC 2.7.7.41
   CTP + H+ + 1,2-diisopentadecanoyl-sn-glycerol 3-phosphate (13-methyl-tetradecanoyl, iso-C15) → CDP-1,2-diisopentadecanoylglycerol (13-methyl-tetradecanoyl, iso-C15) + Diphosphate  (cytosol)
   Genes: Eggerthella_lenta_HGA1.CDS.406 or Eggerthella_lenta_HGA1.CDS.406_CDS

74. isopentadecanoyl-CDPdiacylglycerolsn-glycerol-3-phosphate 3-phosphatidyltransferase, EC 2.7.8.5
   CDP-1,2-diisopentadecanoylglycerol (13-methyl-tetradecanoyl, iso-C15) + Glycerol 3-phosphate → CMP + H+ + Phosphatidylglycerophosphate (13-methyltetradecanoyl, iso-C15)  (cytosol)
   Genes: Eggerthella_lenta_HGA1.CDS.1648_CDS or Eggerthella_lenta_HGA1.CDS.1600_CDS or Eggerthella_lenta_HGA1.CDS.1600 or Eggerthella_lenta_HGA1.CDS.1648

Subsystem: Glycerophospholipid metabolism